One subsystem of EMBL GEMs Gillisia limnaea DSM 15749, a genome-scale metabolic model of Gillisia limnaea DSM 15749: 13 reactions and 7 genes.
The model file names no subsystems; reactions are grouped by the subsystem or pathway that their identifiers have in BiGG, VMH, KEGG or MetaCyc, so a group may be only a fragment of its pathway.

1. N-Acetylneuraminate pyruvate-lyase, EC 2.5.1.56
   N-Acetyl-D-mannosamine + H2O + Phosphoenolpyruvate => N-Acetylneuraminate + Phosphate  (cytosol)
   Genes: WP_006987727.1

2. Murein D,D-carboxypeptidase (murein5p3p) (periplasm), EC 3.4.16.4
   H2O + Two linked disacharide pentapeptide and tripeptide murein units (uncrosslinked, middle of chain) => D-Alanine + Two linked disacharide tetrapeptide and tripeptide murein units (uncrosslinked, middle of chain)  (periplasm)
   Genes: WP_006988500.1

3. Murein L,D-carboxypeptidase (murein4p3p) (periplasm), EC 3.4.17.13
   H2O + Two linked disacharide tetrapeptide and tripeptide murein units (uncrosslinked, middle of chain) => D-Alanine + Two linked disacharide tripeptide murein units (uncrosslinked, middle of chain)  (periplasm)

4. Murein polymerizing transglycosylase
   2 Undecaprenyl-diphospho-N-acetylmuramoyl-(N-acetylglucosamine)-L-ala-D-glu-meso-2,6-diaminopimeloyl-D-ala-D-ala [cytosol] => 2 H+ [cytosol] + 2 Undecaprenyl diphosphate [cytosol] + Two linked disacharide pentapeptide murein units (uncrosslinked, middle of chain) [periplasm]
   Genes: WP_006987102.1 or WP_006988477.1 or WP_006989102.1

5. Murein crosslinking transpeptidase 1A:(A2pm->D-ala) (periplasm)
   Two linked disacharide pentapeptide murein units (uncrosslinked, middle of chain) => D-Alanine + Two disacharide linked murein units, pentapeptide crosslinked tetrapeptide (A2pm->D-ala) (middle of chain)  (periplasm)
   Genes: WP_006987102.1 or WP_006988647.1

6. Murein D,D-carboxypeptidase (murein5px4p) (periplasm), EC 3.4.16.4
   H2O + Two disacharide linked murein units, pentapeptide crosslinked tetrapeptide (A2pm->D-ala) (middle of chain) => D-Alanine + Two disacharide linked murein units, tetrapeptide corsslinked tetrapeptide (A2pm->D-ala) (middle of chain)  (periplasm)
   Genes: WP_006988500.1

7. Murein crosslinking transpeptidase 1B:(A2pm->A2pm) (periplasm)
   Two linked disacharide pentapeptide murein units (uncrosslinked, middle of chain) => D-Alanyl-D-alanine + Two disacharide linked murein units, pentapeptide corsslinked tripeptide (A2pm->A2pm) (middle of chain)  (periplasm)
   Genes: WP_006987102.1 or WP_006988647.1

8. Murein D,D-carboxypeptidase (murein5p5p) (periplasm), EC 3.4.16.4
   H2O + Two linked disacharide pentapeptide murein units (uncrosslinked, middle of chain) => D-Alanine + Two linked disacharide pentapeptide and tetrapeptide murein units (uncrosslinked, middle of chain)  (periplasm)
   Genes: WP_006988500.1

9. Murein D,D-carboxypeptidase (murein5p4p) (periplasm), EC 3.4.16.4
   H2O + Two linked disacharide pentapeptide and tetrapeptide murein units (uncrosslinked, middle of chain) => D-Alanine + Two linked disacharide tetrapeptide murein units (uncrosslinked, middle of chain)  (periplasm)
   Genes: WP_006988500.1

10. Murein L,D-carboxypeptidase (murein4p4p) (periplasm), EC 3.4.17.13
   H2O + Two linked disacharide tetrapeptide murein units (uncrosslinked, middle of chain) => D-Alanine + Two linked disacharide tetrapeptide and tripeptide murein units (uncrosslinked, middle of chain)  (periplasm)

11. Murein polymerizing transglycosylase 2 (three linked units)
   Undecaprenyl-diphospho-N-acetylmuramoyl-(N-acetylglucosamine)-L-ala-D-glu-meso-2,6-diaminopimeloyl-D-ala-D-ala [cytosol] + Two linked disacharide pentapeptide murein units (uncrosslinked, middle of chain) [periplasm] => H+ [cytosol] + Undecaprenyl diphosphate [cytosol] + Three linked disacharide pentapeptide murein units (uncrosslinked, middle of chain) [periplasm]
   Genes: WP_006987102.1 or WP_006988991.1

12. Murein crosslinking transpeptidase 1A:(A2pm->D-ala) (periplasm)
   Three linked disacharide pentapeptide murein units (uncrosslinked, middle of chain) => 2 D-Alanine + Three disacharide linked murein units (pentapeptide crosslinked tetrapeptide (A2pm->D-ala) tetrapeptide corsslinked tetrapeptide (A2pm->D-ala)) (middle of chain)  (periplasm)
   Genes: WP_006987102.1 or WP_006988647.1

13. Murein D,D-carboxypeptidase (murein5px4px4p) (periplasm), EC 3.4.16.4
   H2O + Three disacharide linked murein units (pentapeptide crosslinked tetrapeptide (A2pm->D-ala) tetrapeptide corsslinked tetrapeptide (A2pm->D-ala)) (middle of chain) => D-Alanine + Three disacharide linked murein units (tetrapeptide crosslinked tetrapeptide (A2pm->D-ala) & tetrapeptide corsslinked tetrapeptide (A2pm->D-ala)) (middle of chain)  (periplasm)
   Genes: WP_006988500.1

Genes: WP_006987727.1, WP_006987102.1, WP_006988647.1, WP_006988500.1, WP_006988477.1, WP_006989102.1, WP_006988991.1

Subsystem: Murein Biosynthesis